Organism: Polytolypa hystricis UAMH7299. Proteins placed by automatic annotation (unreviewed entries).

Sub-pathway: L-threonine from L-aspartate
Step 2 of 5: aspartate-semialdehyde dehydrogenase (EC 1.2.1.11). Genes: AJ80_04137 (A0A2B7YDK1)
  L-aspartate 4-semialdehyde + phosphate + NADP(+) = 4-phospho-L-aspartate + NADPH + H(+) [RHEA:24284]
Step 3 of 5: homoserine dehydrogenase (EC 1.1.1.3). Genes: AJ80_00907 (A0A2B7Z2G9)
  L-homoserine + NADP(+) = L-aspartate 4-semialdehyde + NADPH + H(+) [RHEA:15761]
Step 4 of 5: homoserine kinase (EC 2.7.1.39). Genes: AJ80_02957 (A0A2B7YPW9)
  L-homoserine + ATP = O-phospho-L-homoserine + ADP + H(+) [RHEA:13985]
Step 5 of 5: threonine synthase (EC 4.2.3.1). Genes: AJ80_08989 (A0A2B7WQA8)
  O-phospho-L-homoserine + H2O = L-threonine + phosphate [RHEA:10840]

Pathway: L-threonine biosynthesis (amino-acid biosynthesis) in Polytolypa hystricis UAMH7299.
